L-methionine biosynthesis via de novo pathway in Thermosyntropha lipolytica DSM 11003

Class: Amino-acid biosynthesis. Proteins placed by automatic annotation (unreviewed entries).

Sub-pathway: L-homoserine from L-aspartate
Step 1 of 3: aspartate kinase (EC 2.7.2.4). Genes: SAMN02745221_00801 (A0A1M5M1B7), SAMN02745221_01585 (A0A1M5PWK1)
  L-aspartate + ATP = 4-phospho-L-aspartate + ADP [RHEA:23776]
Step 2 of 3: aspartate-semialdehyde dehydrogenase (EC 1.2.1.11). Genes: asd (SAMN02745221_01586, A0A1M5PW97)
  L-aspartate 4-semialdehyde + phosphate + NADP(+) = 4-phospho-L-aspartate + NADPH + H(+) [RHEA:24284]
Step 3 of 3: homoserine dehydrogenase (EC 1.1.1.3). Genes: SAMN02745221_00803 (A0A1M5M1R7)
  L-homoserine + NADP(+) = L-aspartate 4-semialdehyde + NADPH + H(+) [RHEA:15761]

Sub-pathway: L-methionine from L-homocysteine (MetH route)
Step 1 of 1: methionine synthase (EC 2.1.1.13). Genes: SAMN02745221_01421 (A0A1M5PAC8)
  (6S)-5-methyl-5,6,7,8-tetrahydrofolate + L-homocysteine = (6S)-5,6,7,8-tetrahydrofolate + L-methionine [RHEA:11172]

Sub-pathway: O-acetyl-L-homoserine from L-homoserine
Step 1 of 1: homoserine O-acetyltransferase (EC 2.3.1.31). Genes: metAA (SAMN02745221_01633, A0A1M5Q1V0)
  L-homoserine + acetyl-CoA = O-acetyl-L-homoserine + CoA [RHEA:13701]

Not placed at a step:
Other members. Genes: SAMN02745221_00768 (A0A1M5LWD2)
